Myo-inositol degradation into D-glucuronate in Hyphopichia burtonii NRRL Y-1933

Class: Polyol metabolism. Proteins placed by automatic annotation (unreviewed entries).

Sub-pathway: D-glucuronate from myo-inositol
Step 1 of 1: inositol oxygenase (EC 1.13.99.1). Genes: HYPBUDRAFT_114794 (A0A1E4RD61)
  myo-inositol + O2 = D-glucuronate + H2O + H(+) [RHEA:23696]
